A KEGG organism pathway
Organism: Pseudoxanthomonas spadix (Prokaryotes > Bacteria > other Gammaproteobacteria > Pseudoxanthomonas)
Projected from a reference pathway through KEGG orthologs, so not all of it need apply to this organism.

## Reactions
  3-Hydroxy-3-(4-methylpent-3-en-1-yl)glutaryl-CoA => 7-Methyl-3-oxo-6-octenoyl-CoA. 3-Hydroxy-3-(4-methylpent-3-en-1-yl)glutaryl-CoA <=> 7-Methyl-3-oxo-6-octenoyl-CoA + Acetate (R08090, EC 4.1.3.4). Catalysed by hydroxymethylglutaryl-CoA lyase: DSC_02180.
  7-Methyl-3-oxo-6-octenoyl-CoA => 5-Methylhex-4-enoyl-CoA. 7-Methyl-3-oxo-6-octenoyl-CoA + CoA <=> 5-Methylhex-4-enoyl-CoA + Acetyl-CoA (R08091, EC 2.3.1.16). Catalysed by acetyl-CoA acyltransferase: DSC_10335.
  (2E)-5-Methylhexa-2,4-dienoyl-CoA => 3-Hydroxy-5-methylhex-4-enoyl-CoA. (2E)-5-Methylhexa-2,4-dienoyl-CoA + H2O <=> 3-Hydroxy-5-methylhex-4-enoyl-CoA (R08093, EC 4.2.1.17). Catalysed by 3-hydroxyacyl-CoA dehydrogenase / enoyl-CoA hydratase / 3-hydroxybutyryl-CoA epimerase: DSC_11595.
  3-Hydroxy-5-methylhex-4-enoyl-CoA => 5-Methyl-3-oxo-4-hexenoyl-CoA. 3-Hydroxy-5-methylhex-4-enoyl-CoA + NAD+ <=> 5-Methyl-3-oxo-4-hexenoyl-CoA + NADH + H+ (R08094, EC 1.1.1.35). Catalysed by 3-hydroxyacyl-CoA dehydrogenase / enoyl-CoA hydratase / 3-hydroxybutyryl-CoA epimerase: DSC_11595.
  5-Methyl-3-oxo-4-hexenoyl-CoA => 3-Methylcrotonyl-CoA. 5-Methyl-3-oxo-4-hexenoyl-CoA + CoA <=> 3-Methylcrotonyl-CoA + Acetyl-CoA (R08095, EC 2.3.1.16). Catalysed by acetyl-CoA acyltransferase: DSC_10335.
  cis-2-Methyl-5-isopropylhexa-2,5-dienoyl-CoA => 3-Hydroxy-2,6-dimethyl-5-methylene-heptanoyl-CoA. cis-2-Methyl-5-isopropylhexa-2,5-dienoyl-CoA + H2O <=> 3-Hydroxy-2,6-dimethyl-5-methylene-heptanoyl-CoA (R06411, EC 4.2.1.17). Catalysed by 3-hydroxyacyl-CoA dehydrogenase / enoyl-CoA hydratase / 3-hydroxybutyryl-CoA epimerase: DSC_11595.
  trans-2-Methyl-5-isopropylhexa-2,5-dienoyl-CoA => 3-Hydroxy-2,6-dimethyl-5-methylene-heptanoyl-CoA. trans-2-Methyl-5-isopropylhexa-2,5-dienoyl-CoA + H2O <=> 3-Hydroxy-2,6-dimethyl-5-methylene-heptanoyl-CoA (R06412, EC 4.2.1.17). Catalysed by 3-hydroxyacyl-CoA dehydrogenase / enoyl-CoA hydratase / 3-hydroxybutyryl-CoA epimerase: DSC_11595.
  Links (R)-(+)-Citronellal and Citronellate. (R)-(+)-Citronellal + NAD+ + H2O <=> Citronellate + NADH + H+ (R08087, EC 1.2.1.-). Catalysed by citronellol/citronellal dehydrogenase: DSC_13635.
  Links (S)-(-)-Citronellal and Citronellate. (S)-(-)-Citronellal + NAD+ + H2O <=> Citronellate + NADH + H+ (R08096, EC 1.2.1.-). Catalysed by citronellol/citronellal dehydrogenase: DSC_13635.
  Links beta-Citronellol and (R)-(+)-Citronellal. beta-Citronellol + NAD+ <=> (R)-(+)-Citronellal + NADH + H+ (R10125, EC 1.1.1.-). Catalysed by citronellol/citronellal dehydrogenase: DSC_13635.
  Links (-)-Citronellol and (S)-(-)-Citronellal. (-)-Citronellol + NAD+ <=> (S)-(-)-Citronellal + NADH + H+ (R10126, EC 1.1.1.-). Catalysed by citronellol/citronellal dehydrogenase: DSC_13635.

The pathway described above: Pinene, camphor and geraniol degradation - Pseudoxanthomonas spadix
KEGG pathway psd00907
Class: Metabolism > Metabolism of terpenoids and polyketides
